Organism: Labedaea rhizosphaerae. Proteins placed by automatic annotation (unreviewed entries).

Sub-pathway: spermidine from putrescine
Step 1 of 1: spermidine synthase (EC 2.5.1.16). Genes: speE (EV186_10365, A0A4R6SDF2)
  S-adenosyl 3-(methylsulfanyl)propylamine + putrescine = S-methyl-5'-thioadenosine + spermidine + H(+) [RHEA:12721]

Pathway: spermidine biosynthesis (amine and polyamine biosynthesis) in Labedaea rhizosphaerae.
